cinnamate esters biosynthesis

Organism: Zea mays HP301
Source: MaizeGDB_E2P2_HP301 E2P2 pathway table (computationally predicted pathway/genome database)

Steps:
1. UDP-α-D-glucose + trans-cinnamate => UDP + trans-cinnamoyl-β-D-glucoside (EC 2.4.1.177; CINNAMATE-GLUCOSYLTRANSFERASE-RXN)
   enzyme: cinnamate beta-D-glucosyltransferase, encoded by Zm00027ab057370, Zm00027ab161010, Zm00027ab285470, Zm00027ab357790, Zm00027ab405520

Genes (5): Zm00027ab057370, Zm00027ab161010, Zm00027ab285470, Zm00027ab357790, Zm00027ab405520

Identifier: PWY-5968
Pathway class: Cinnamate Biosynthesis
Evidence in the reference record: computational

Summary (from the reference record of this pathway):
Fragaria x ananassa fruits accumulate cinnamoyl glucose esters during fruit ripening. These esters may be the precursors of the extensive secondary metabolites that contribute to aroma and flavor of the fully ripe fruits. These glucosides either serves as storage compounds, activated intermediates or as bioactive defense compounds [PMID 17323078]. In Vanilla planifolia cultures, the induction of UDP-glc;trans cinnamic acid glucosyl-transferase happens after 24 hours after being elicited with kinetin [PMID 16668858]. trans-cinnamoyl-β-D-glucoside is an intermediate in the chlorogenic acid biosynthesis of Ipomoea batatas [PMID 6231280].
